# O-Antigen nucleotide sugar biosynthesis - Falsirhodobacter algicola
KEGG pathway fap00541
Organism: Falsirhodobacter algicola (Prokaryotes > Bacteria > Alphaproteobacteria > Falsirhodobacter)
The steps and any description are KEGG's general ones. This genome's genes are matched to them by orthology.
Only part of this genome's gene assignments is listed here.
Class: Metabolism > Glycan biosynthesis and metabolism

## dTDP-L-Rha biosynthesis, Glc-1P => dTDP-L-Rha (module M00793, complete in this genome)
1) D-Glucose 1-phosphate => dTDP-glucose. dTTP + D-Glucose 1-phosphate <=> Diphosphate + dTDP-glucose (R02328, EC 2.7.7.24). Catalysed by glucose-1-phosphate thymidylyltransferase: rfbA (GR316_09175).
2) dTDP-glucose => dTDP-4-oxo-6-deoxy-D-glucose. dTDP-glucose <=> dTDP-4-oxo-6-deoxy-D-glucose + H2O (R06513, EC 4.2.1.46). Catalysed by dTDP-glucose 4,6-dehydratase: rfbB (GR316_09185).
3) dTDP-4-oxo-6-deoxy-D-glucose <=> dTDP-4-dehydro-beta-L-rhamnose (R06514, EC 5.1.3.13). Catalysed by dTDP-4-dehydrorhamnose 3,5-epimerase: rfbC (GR316_09190).
4) dTDP-4-dehydro-beta-L-rhamnose => dTDP-L-rhamnose. dTDP-L-rhamnose + NADP+ <=> dTDP-4-dehydro-beta-L-rhamnose + NADPH + H+ (R02777, EC 1.1.1.133). Catalysed by dTDP-4-dehydrorhamnose reductase: rfbD (GR316_09180).

## CMP-KDO biosynthesis, ribulose-5P => CMP-KDO (module M00063, partly present)
1) D-Ribulose 5-phosphate <=> D-Arabinose 5-phosphate. D-Arabinose 5-phosphate <=> D-Ribulose 5-phosphate (R01530, EC 5.3.1.13). Catalysed by arabinose-5-phosphate isomerase: GR316_06975.
2) D-Arabinose 5-phosphate => 3-Deoxy-D-manno-octulosonate 8-phosphate. 3-Deoxy-D-manno-octulosonate 8-phosphate + Orthophosphate <=> Phosphoenolpyruvate + D-Arabinose 5-phosphate + H2O (R03254, EC 2.5.1.55). Catalysed by 2-dehydro-3-deoxyphosphooctonate aldolase (KDO 8-P synthase): kdsA (GR316_01455).
3) 3-Deoxy-D-manno-octulosonate 8-phosphate => 3-Deoxy-D-manno-octulosonate. Reaction R03350.
4) 3-Deoxy-D-manno-octulosonate => CMP-3-deoxy-D-manno-octulosonate. CTP + 3-Deoxy-D-manno-octulosonate <=> Diphosphate + CMP-3-deoxy-D-manno-octulosonate (R03351, EC 2.7.7.38). Catalysed by 3-deoxy-manno-octulosonate cytidylyltransferase (CMP-KDO synthetase): kdsB (GR316_07030).

## Further reactions
UDP-glucose => UDP-glucuronate. UDP-glucose + H2O + 2 NAD+ <=> UDP-glucuronate + 2 NADH + 2 H+ (R00286, EC 1.1.1.22). Catalysed by UDPglucose 6-dehydrogenase: GR316_05245.
D-Mannose 1-phosphate <=> GDP-mannose. GTP + D-Mannose 1-phosphate <=> Diphosphate + GDP-mannose (R00885, EC 2.7.7.13). Catalysed by mannose-1-phosphate guanylyltransferase / mannose-6-phosphate isomerase: GR316_01790, GR316_01830.
D-Glucose 1-phosphate <=> UDP-glucose. UTP + D-Glucose 1-phosphate <=> Diphosphate + UDP-glucose (R00289, EC 2.7.7.9). Catalysed by UTP--glucose-1-phosphate uridylyltransferase: galU (GR316_07025).
N-Acetyl-alpha-D-glucosamine 1-phosphate => UDP-N-acetyl-alpha-D-glucosamine. UTP + N-Acetyl-alpha-D-glucosamine 1-phosphate <=> Diphosphate + UDP-N-acetyl-alpha-D-glucosamine (R00416, EC 2.7.7.23). Catalysed by bifunctional UDP-N-acetylglucosamine pyrophosphorylase / glucosamine-1-phosphate N-acetyltransferase: glmU (GR316_04110).

## Modules complete in this genome
dTDP-L-Rha biosynthesis, Glc-1P => dTDP-L-Rha (M00793)
